A KEGG organism pathway
Organism: Propionimicrobium sp. PCR01-08-3 (Prokaryotes > Bacteria > Actinomycetota > Propionimicrobium)
Genes are placed on KEGG's reference pathway by orthology. The organism may not use every step.

[Reactions]
- Ubiquinone + NADH + H+ => Ubiquinol + NAD+. Ubiquinone + NADH + H+ + 4 H+ <=> Ubiquinol + NAD+ + 4 H+ (R11945, EC 7.1.1.2). Catalysed by NADH-quinone oxidoreductase subunit A: QQ658_01805; NADH-quinone oxidoreductase subunit B: QQ658_01810; NADH-quinone oxidoreductase subunit C: QQ658_01815.

[Compounds on the reference map, across all species]
H2O; ATP; NAD+; NADH; Oxygen; ADP; Orthophosphate; Diphosphate; Succinate; H+; Fumarate; Triphosphate

This pathway is Oxidative phosphorylation - Propionimicrobium sp. PCR01-08-3.
KEGG pathway prop00190
Class: Metabolism > Energy metabolism

[Modules complete in this genome]
- NADH:quinone oxidoreductase, prokaryotes (M00144)
- F-type ATPase, prokaryotes and chloroplasts (M00157)
